# Riboflavin metabolism - Salinibacter ruber DSM 13855
KEGG pathway sru00740
Organism: Salinibacter ruber DSM 13855 (Prokaryotes > Bacteria > Rhodothermota > Salinibacter)
Projected from a reference pathway through KEGG orthologs, so not all of it need apply to this organism.
Class: Metabolism > Metabolism of cofactors and vitamins

## Riboflavin biosynthesis, plants and bacteria, GTP => riboflavin/FMN/FAD (module M00125, partly present)
1) GTP => 2,5-Diamino-6-(5-phospho-D-ribosylamino)pyrimidin-4(3H)-one. GTP + 4 H2O <=> Formate + 2,5-Diamino-6-(5-phospho-D-ribosylamino)pyrimidin-4(3H)-one + 2 Orthophosphate (R00425, EC 3.5.4.25). Catalysed by GTP cyclohydrolase II: SRU_1510; 3,4-dihydroxy 2-butanone 4-phosphate synthase / GTP cyclohydrolase II: ribBA (SRU_0012).
2) 2,5-Diamino-6-(5-phospho-D-ribosylamino)pyrimidin-4(3H)-one => 5-Amino-6-(5'-phosphoribosylamino)uracil. 2,5-Diamino-6-(5-phospho-D-ribosylamino)pyrimidin-4(3H)-one + H2O <=> 5-Amino-6-(5'-phosphoribosylamino)uracil + Ammonia (R03459, EC 3.5.4.26). Catalysed by diaminohydroxyphosphoribosylaminopyrimidine deaminase / 5-amino-6-(5-phosphoribosylamino)uracil reductase: ribD (SRU_2302).
3) 5-Amino-6-(5'-phosphoribosylamino)uracil => 5-Amino-6-(5'-phospho-D-ribitylamino)uracil. 5-Amino-6-(5'-phospho-D-ribitylamino)uracil + NADP+ <=> 5-Amino-6-(5'-phosphoribosylamino)uracil + NADPH + H+ (R03458, EC 1.1.1.193). Catalysed by diaminohydroxyphosphoribosylaminopyrimidine deaminase / 5-amino-6-(5-phosphoribosylamino)uracil reductase: ribD.
4) 5-Amino-6-(5'-phospho-D-ribitylamino)uracil => 5-Amino-6-(1-D-ribitylamino)uracil. Reaction R07280. No gene is listed for this step.
5) New starting compound: D-Ribulose 5-phosphate => L-3,4-Dihydroxybutan-2-one 4-phosphate. D-Ribulose 5-phosphate <=> L-3,4-Dihydroxybutan-2-one 4-phosphate + Formate (R07281, EC 4.1.99.12). Catalysed by 3,4-dihydroxy 2-butanone 4-phosphate synthase / GTP cyclohydrolase II: ribBA.
6) 5-Amino-6-(1-D-ribitylamino)uracil + L-3,4-Dihydroxybutan-2-one 4-phosphate => 6,7-Dimethyl-8-(D-ribityl)lumazine. 5-Amino-6-(1-D-ribitylamino)uracil + L-3,4-Dihydroxybutan-2-one 4-phosphate <=> 6,7-Dimethyl-8-(D-ribityl)lumazine + 2 H2O + Orthophosphate (R04457, EC 2.5.1.78). Catalysed by 6,7-dimethyl-8-ribityllumazine synthase: ribE (SRU_1068).
7) 6,7-Dimethyl-8-(D-ribityl)lumazine => Riboflavin. 2 6,7-Dimethyl-8-(D-ribityl)lumazine <=> Riboflavin + 5-Amino-6-(1-D-ribitylamino)uracil (R00066, EC 2.5.1.9). Catalysed by riboflavin synthase: ribE (SRU_2303).
8) Riboflavin => FMN. ATP + Riboflavin <=> ADP + FMN (R00549, EC 2.7.1.26). Catalysed by riboflavin kinase / FMN adenylyltransferase: ribF (SRU_1775).
9) FMN => FAD. ATP + FMN <=> Diphosphate + FAD (R00161, EC 2.7.7.2). Catalysed by riboflavin kinase / FMN adenylyltransferase: ribF.

## Further reactions
- Dimethylallyl diphosphate => Dimethylallyl phosphate. Dimethylallyl diphosphate + H2O <=> Dimethylallyl phosphate + Orthophosphate (R12896, EC 3.6.1.-). Catalysed by ADP-ribose diphosphatase: SRU_2115.
